Organism: Monodon monoceros. Proteins placed by automatic annotation (unreviewed entries).

Member: non-specific serine/threonine protein kinase (EC 2.7.11.1). Genes: DCAF1 (A0A8C6BBT0)
  L-seryl-[protein] + ATP = O-phospho-L-seryl-[protein] + ADP + H(+) [RHEA:17989]
  L-threonyl-[protein] + ATP = O-phospho-L-threonyl-[protein] + ADP + H(+) [RHEA:46608]
Member: small monomeric GTPase (EC 3.6.5.2). Genes: RAB40B (A0A4V5PDT2), RAB40C (A0A8C6AJ64)
  GTP + H2O = GDP + phosphate + H(+) [RHEA:19669]
Member. Genes: PARP14 (A0A4U1EZ94)
  L-glutamyl-[protein] + NAD(+) = 5-O-(ADP-D-ribosyl)-L-glutamyl-[protein] + nicotinamide [RHEA:58224]
Other members. Genes: RNF114 (A0A4U1ELC5), DCAF11 (A0A4U1EQ16), ASB8 (A0A4U1ET83), RNF126 (A0A4U1EWP4), SOCS6 (A0A4U1EWZ9), SOCS1 (A0A4U1EY22), KEAP1 (A0A4U1EY99), DTX3L (A0A4U1EZ71), MARCHF9 (A0A4U1FC08), SOCS5 (A0A4U1FE53), RNF152 (A0A4U1FH25), RNF40 (A0A4U1FKM5), WSB2 (A0A4U1FLL1), KLHL21 (A0A4U1FNB1), UBAC1 (A0A4U1FPL0), RNF41 (A0A4U1FRZ2), ASB2 (A0A4V5P6N3), ASB16 (A0A4V5P8M1), DTX3 (A0A4V5P9T3), SIAH2 (A0A4V6WNV7), KLHL36 (A0A4V6WP43), SOCS4 (A0A4V6WPA1), KLHL20 (A0A8C6AEK2), SIAH1 (A0A8C6AF23), RBCK1 (A0A8C6AFA1), WWP1 (A0A8C6AFF5), HERC2 (A0A8C6AFH3), LOC114892458 (A0A8C6AFS4), RNF166 (A0A8C6AG76), FBXO31 (A0A8C6AID6), SKP1 (A0A8C6AKZ9), RNF170 (A0A8C6AMZ4), KLHL22 (A0A8C6ANQ1), SMURF1 (A0A8C6ANW4), WWP2 (A0A8C6APE2), LTN1 (A0A8C6APM7), MIB1 (A0A8C6AQ39), NEURL2 (A0A8C6AQK3), UHRF1 (A0A8C6AQR0), KLHL3 (A0A8C6AS17), TTC3 (A0A8C6AT74), KLHL17 (A0A8C6AU15), ANAPC5 (A0A8C6AV80), FBXO25 (A0A8C6AVA9), HECW2 (A0A8C6AVX9), CBLB (A0A8C6AVY0), NEDD4L (A0A8C6AWL0), RNF125 (A0A8C6AX23), LIMK2 (A0A8C6AXH9), ASB5 (A0A8C6AY28), MARCHF11 (A0A8C6B0Q1), CBLC (A0A8C6B1G2), ASB1 (A0A8C6B330), ASB4 (A0A8C6B3L4), FBXL5 (A0A8C6B444), DTX2 (A0A8C6B4C1), RNF168 (A0A8C6B502), NEDD4 (A0A8C6B5D1), RNF146 (A0A8C6B5G3), ANAPC4 (A0A8C6B635), KLHL25 (A0A8C6B736), ZNRF3 (A0A8C6B817), UBE4B (A0A8C6B870), FBXO45 (A0A8C6B8M5), RNF2 (A0A8C6B986), FBXO5 (A0A8C6B9Q9), FBXO32 (A0A8C6B9T7), ASB18 (A0A8C6BAR5), CISH (A0A8C6BC81), UBR3 (A0A8C6BD17), ASB3 (A0A8C6BD39), TULP4 (A0A8C6BDE0), ASB10 (A0A8C6BE47), MKRN1 (A0A8C6BEL2), UBA1 (A0A8C6BEN9), MIB2 (A0A8C6BGG3), UBR1 (A0A8C6BGT3), TRIP12 (A0A8C6BH81), UBA6 (A0A8C6BHM9), AGPAT4 (A0A8C6BHV7), RING1 (A0A8C6BIJ5), HECW1 (A0A8C6BJK2), UBE3A (A0A8C6BKL5), CUL1 (A0A8C6BKY0), ASB6 (A0A8C6BL91), CUL3 (A0A8C6BLB4), RNF8 (A0A8C6BLK8), FBXO43 (A0A8C6BLM8), CBLL1 (A0A8C6BLV9), RNF182 (A0A8C6BMA5), DCAF13 (A0A8C6BNK5), UBR2 (A0A8C6BNW7), RNF20 (A0A8C6BQB3), UBA7 (A0A8C6BR16), ASB14 (A0A8C6BRP3), FBXO9 (A0A8C6BS05), CUL2 (A0A8C6BTC4), SIAH3 (A0A8C6BTL7), SMURF2 (A0A8C6BUK0), PELI1 (A0A8C6BVK8), RNF5 (A0A8C6BW84), MYCBP2 (A0A8C6BYP3), KCTD11 (A0A8C6BZ49), SPSB2 (A0A8C6BZ66), KCTD21 (A0A8C6BZU4), CHFR (A0A8C6C0Q3), SHARPIN (A0A8C6C0T4), SOCS7 (A0A8C6C0X8), ENSMMNG00015017817.1 (A0A8C6C142), SOCS3 (A0A8C6C156), RNF43 (A0A8C6C2F6), CUL4B (A0A8C6C2Y5), PELI2 (A0A8C6C4A6), PELI3 (A0A8C6C5C3), PRPF19 (A0A8C6C5F7), ASB11 (A0A8C6C5H7), DDB1 (A0A8C6C6E3), ASB13 (A0A8C6C7B9), ANAPC2 (A0A8C6C8L9), CBL (A0A8C6C8Y1), UHRF2 (A0A8C6C967), CUL5 (A0A8C6CAC7), WSB1 (A0A8C6CBD4), TRAF6 (A0A8C6CCD7), ANAPC16 (A0A8C6CE20), UBE4A (A0A8C6CFG3), SPOP (A0A8C6CHI0), SYVN1 (A0A8C6CHR4), CRBN (A0A8C6CKB5), RAD18 (A0A8C6CMA3), DTX1 (A0A8C6F0K5), SPSB4 (A0A8C6F0X2), ITCH (A0A8C6F1B3), SPSB3 (A0A8C6F245), RNF138 (A0A8C6F2U9), MARCHF4 (A0A8C6F499), SPSB1 (A0A8C6F5J6), ASB15 (A0A8C6F5U4), DZIP3 (A0A8C6F622), ASB7 (A0A8C6F742), MYLIP (A0A8C6F8D1), KLHL15 (A0A8C6F8V4), HUWE1 (A0A8C6F9V9), SH3RF3 (A0A8C6FAK7), DTX4 (A0A8C6FAR0), CUL4A (A0A8C6FAV3), ASB12 (A0A8C6FB83), HECTD1 (A0A8C6FC14), ENSMMNG00015020797.1 (A0A8C6FDU6), SOCS2 (A0A8C6FEF7)

Pathway: protein ubiquitination (protein modification) in Monodon monoceros.
